Ribosome 50S subunit in Salarchaeum japonicum JCM 16327

Genome GCF_020614395.1 (Euryarchaeota); 18 of 33 orthologous groups present.

- RplA, Ribosomal protein L1 (COG0081): LI334_RS06650 (WP_227259611.1, 211 aa)
- RplB, Ribosomal protein L2 (COG0090): LI334_RS03750 (WP_227261838.1, 238 aa)
- RplC, Ribosomal protein L3 (COG0087): LI334_RS03735 (WP_227261835.1, 337 aa)
- RplD, Ribosomal protein L4 (COG0088): LI334_RS03740 (WP_227261836.1, 251 aa)
- RplE, Ribosomal protein L5 (COG0094): LI334_RS03800 (WP_227261848.1, 173 aa)
- RplF, Ribosomal protein L6P/L9E (COG0097): LI334_RS03815 (WP_227261849.1, 177 aa)
- RplJ, Ribosomal protein L10 (COG0244): LI334_RS06645 (WP_227259610.1, 345 aa)
- RplK, Ribosomal protein L11 (COG0080): LI334_RS06660 (WP_227259613.1, 159 aa)
- RplM, Ribosomal protein L13 (COG0102): LI334_RS08655 (WP_227260181.1, 145 aa)
- RplN, Ribosomal protein L14 (COG0093): LI334_RS03785 (WP_227261845.1, 132 aa)
- RplO, Ribosomal protein L15 (COG0200): LI334_RS03845 (WP_227261855.1, 153 aa)
- RplP, Ribosomal protein L16/L10AE (COG0197): LI334_RS11550 (WP_227260979.1, 178 aa)
- RplR, Ribosomal protein L18 (COG0256): LI334_RS03830 (WP_227261852.1, 183 aa)
- RplV, Ribosomal protein L22 (COG0091): LI334_RS03760 (WP_227261840.1, 153 aa)
- RplW, Ribosomal protein L23 (COG0089): LI334_RS03745 (WP_227261837.1, 84 aa)
- RplX, Ribosomal protein L24 (COG0198): LI334_RS03790 (WP_227261846.1, 118 aa)
- RpmC, Ribosomal protein L29 (COG0255): LI334_RS03770 (WP_227261842.1, 65 aa)
- RpmD, Ribosomal protein L30/L7E (COG1841): LI334_RS03840 (WP_227261854.1, 154 aa)
Not found in this genome: RplI (COG0359), RplL (COG0222), RplQ (COG0203), RplS (COG0335), RplT (COG0292), RplU (COG0261), RplY (COG1825), RpmA (COG0211), RpmB (COG0227), RpmE (COG0254), RpmF (COG0333), RpmG (COG0267), RpmH (COG0230), RpmI (COG0291), RpmJ (COG0257)
